Pathway: Riboflavin metabolism - Hyphomonadaceae bacterium UKL13-1
KEGG pathway hbc00740
Organism: Hyphomonadaceae bacterium UKL13-1 (Prokaryotes > Bacteria > Alphaproteobacteria > unclassified Hyphomonadaceae)
Genes are placed on KEGG's reference pathway by orthology. The organism may not use every step.
Class: Metabolism > Metabolism of cofactors and vitamins

Riboflavin biosynthesis, plants and bacteria, GTP => riboflavin/FMN/FAD (module M00125, partly present):
1. GTP => 2,5-Diamino-6-(5-phospho-D-ribosylamino)pyrimidin-4(3H)-one. GTP + 4 H2O <=> Formate + 2,5-Diamino-6-(5-phospho-D-ribosylamino)pyrimidin-4(3H)-one + 2 Orthophosphate (R00425, EC 3.5.4.25). Catalysed by 3,4-dihydroxy 2-butanone 4-phosphate synthase / GTP cyclohydrolase II: AEM38_06995.
2. 2,5-Diamino-6-(5-phospho-D-ribosylamino)pyrimidin-4(3H)-one => 5-Amino-6-(5'-phosphoribosylamino)uracil. 2,5-Diamino-6-(5-phospho-D-ribosylamino)pyrimidin-4(3H)-one + H2O <=> 5-Amino-6-(5'-phosphoribosylamino)uracil + Ammonia (R03459, EC 3.5.4.26). Catalysed by diaminohydroxyphosphoribosylaminopyrimidine deaminase / 5-amino-6-(5-phosphoribosylamino)uracil reductase: AEM38_07335.
3. 5-Amino-6-(5'-phosphoribosylamino)uracil => 5-Amino-6-(5'-phospho-D-ribitylamino)uracil. 5-Amino-6-(5'-phospho-D-ribitylamino)uracil + NADP+ <=> 5-Amino-6-(5'-phosphoribosylamino)uracil + NADPH + H+ (R03458, EC 1.1.1.193). Catalysed by diaminohydroxyphosphoribosylaminopyrimidine deaminase / 5-amino-6-(5-phosphoribosylamino)uracil reductase: AEM38_07335.
4. 5-Amino-6-(5'-phospho-D-ribitylamino)uracil => 5-Amino-6-(1-D-ribitylamino)uracil. Reaction R07280. No gene is listed for this step.
5. New starting compound: D-Ribulose 5-phosphate => L-3,4-Dihydroxybutan-2-one 4-phosphate. D-Ribulose 5-phosphate <=> L-3,4-Dihydroxybutan-2-one 4-phosphate + Formate (R07281, EC 4.1.99.12). Catalysed by 3,4-dihydroxy 2-butanone 4-phosphate synthase / GTP cyclohydrolase II: AEM38_06995.
6. 5-Amino-6-(1-D-ribitylamino)uracil + L-3,4-Dihydroxybutan-2-one 4-phosphate => 6,7-Dimethyl-8-(D-ribityl)lumazine. 5-Amino-6-(1-D-ribitylamino)uracil + L-3,4-Dihydroxybutan-2-one 4-phosphate <=> 6,7-Dimethyl-8-(D-ribityl)lumazine + 2 H2O + Orthophosphate (R04457, EC 2.5.1.78). Catalysed by 6,7-dimethyl-8-ribityllumazine synthase: AEM38_07325.
7. 6,7-Dimethyl-8-(D-ribityl)lumazine => Riboflavin. 2 6,7-Dimethyl-8-(D-ribityl)lumazine <=> Riboflavin + 5-Amino-6-(1-D-ribitylamino)uracil (R00066, EC 2.5.1.9). Catalysed by riboflavin synthase: AEM38_07330.
8. Riboflavin => FMN. ATP + Riboflavin <=> ADP + FMN (R00549, EC 2.7.1.26). Catalysed by riboflavin kinase / FMN adenylyltransferase: AEM38_00650.
9. FMN => FAD. ATP + FMN <=> Diphosphate + FAD (R00161, EC 2.7.7.2). Catalysed by riboflavin kinase / FMN adenylyltransferase: AEM38_00650.

Further reactions:
* Dimethylallyl phosphate + Reduced FMN => Prenylated FMNH2. Dimethylallyl phosphate + Reduced FMN <=> Prenylated FMNH2 + Orthophosphate (R11225, EC 2.5.1.129). Catalysed by flavin prenyltransferase: AEM38_10660.
* Dimethylallyl diphosphate => Dimethylallyl phosphate. Dimethylallyl diphosphate + H2O <=> Dimethylallyl phosphate + Orthophosphate (R12896, EC 3.6.1.-). Catalysed by ADP-ribose diphosphatase: AEM38_09165.
